# RNA processing > organelle machinery > pre-mRNA splicing > mitochondrial RNA splicing > splicing factor (ABO5)

Organism: Beta vulgaris
Source: MapMan bin assignment (PLAZA 5.0)

Genes assigned to this bin (1):
- EL10Ac9g21188

Identifier: 16.11.4.2.3
Parent bin: RNA processing > organelle machinery > pre-mRNA splicing > mitochondrial RNA splicing
